Organism: Mimulus guttatus
Source: PlantRegMap
Method: promoter scan with the factor's binding motif, no further support

Genes with the motif in their promoter (193):
Migut.I00635, Migut.D00540, Migut.I00039, Migut.G00085, Migut.B00236, Migut.M00966, Migut.J01450, Migut.E01327, Migut.B00981, Migut.I00431, Migut.J01462, Migut.N02503, Migut.J00850, Migut.G01294, Migut.K01490, Migut.N02975, Migut.N02282, Migut.B01040, Migut.E00756, Migut.J00361, Migut.N02162, Migut.M00185, Migut.D00119, Migut.D00728, Migut.D00970,
Migut.F00654, Migut.B00066, Migut.K01070, Migut.D01936, Migut.G00472, Migut.M01013, Migut.K01371, Migut.F01542, Migut.B01420, Migut.G00524, Migut.N03073, Migut.N00031, Migut.H02263, Migut.M00433, Migut.H01151, Migut.L00602, Migut.H00088, Migut.L00351, Migut.G00362, Migut.B00991, Migut.N00810, Migut.L00596, Migut.F01164, Migut.L00559, Migut.B00324,
Migut.F00264, Migut.I00603, Migut.O00819, Migut.J00415, Migut.E01521, Migut.N03172, Migut.B01046, Migut.G01344, Migut.K01002, Migut.C00842, Migut.K00400, Migut.E00364, Migut.A00647, Migut.N03047, Migut.H00987, Migut.H00109, Migut.N01808, Migut.K00890, Migut.E01705, Migut.M01552, Migut.O00902, Migut.E00771, Migut.A00590, Migut.J00656, Migut.M00902,
Migut.D00208, Migut.M00542, Migut.E00481, Migut.A00262, Migut.C00659, Migut.H02105, Migut.H02357, Migut.I00329, Migut.L00229, Migut.J00018, Migut.D02343, Migut.M00050, Migut.C01097, Migut.E00270, Migut.D02046, Migut.F01193, Migut.C00706, Migut.J00658, Migut.E01737, Migut.B00431, Migut.J00431, Migut.J01785, Migut.H00675, Migut.H00924, Migut.L01298,
Migut.N00222, Migut.G00087, Migut.N02395, Migut.F01425, Migut.H00592, Migut.C01134, Migut.H01717, Migut.N00529, Migut.M01815, Migut.H01134, Migut.E01711, Migut.E00482, Migut.N00172, Migut.D02174, Migut.G00086, Migut.N02599, Migut.M00258, Migut.D01159, Migut.N03271, Migut.D00277, Migut.F01168, Migut.H01918, Migut.E00933, Migut.N02487, Migut.N01121,
Migut.D02501, Migut.E01391, Migut.J01455, Migut.K00596, Migut.M01673, Migut.K00304, Migut.C00997, Migut.F01427, Migut.D00381, Migut.G01173, Migut.H00593, Migut.C01295, Migut.B00978, Migut.F01288, Migut.J00078, Migut.M01633, Migut.A00548, Migut.D01459, Migut.I00301, Migut.F01882, Migut.M00510, Migut.H01936, Migut.J00696, Migut.A00402, Migut.F02134,
Migut.J01852, Migut.K01509, Migut.I00520, Migut.D01750, Migut.G00505, Migut.F01278, Migut.O00938, Migut.H02304, Migut.L00245, Migut.M00675, Migut.F00888, Migut.N00332, Migut.E00870, Migut.A00620, Migut.M01070, Migut.H00425, Migut.G00532, Migut.H02148, Migut.E01227, Migut.L01314, Migut.K00361, Migut.N02994, Migut.I00450, Migut.I00599, Migut.C00588,
Migut.H01400, Migut.A01128, Migut.G00727, Migut.N00684, Migut.H00828, Migut.G00551, Migut.D02303, Migut.N00973, Migut.N00123, Migut.D01171, Migut.J00416, Migut.J01221, Migut.D02175, Migut.N02439, Migut.N00509, Migut.D00808, Migut.D01754, Migut.C00055

Regulon: Migut.B01075 targets
